Purine nucleoside salvage in Leptidea sinapis

Class: Purine metabolism. Proteins placed by automatic annotation (unreviewed entries).

Member: purine-nucleoside phosphorylase (EC 2.4.2.1). Genes: LSINAPIS_LOCUS14087 (A0A5E4R1S7)
  inosine + phosphate = alpha-D-ribose 1-phosphate + hypoxanthine [RHEA:27646]
  guanosine + phosphate = alpha-D-ribose 1-phosphate + guanine [RHEA:13233]
  2'-deoxyguanosine + phosphate = 2-deoxy-alpha-D-ribose 1-phosphate + guanine [RHEA:27738]
  2'-deoxyinosine + phosphate = 2-deoxy-alpha-D-ribose 1-phosphate + hypoxanthine [RHEA:27750]
